Type X secretion system in Pseudoroseomonas cervicalis PL22-11A

Genome GCF_027920465.1 (Alphaproteobacteria); 1 of 6 orthologous groups present.

- ChiX, Type X secretion system peptidoglycan hydrolase component ChiX (COG6078): PFY06_RS11295 (WP_271135347.1, 275 aa)
Not found in this genome: ChiW (COG6077), ChiY (COG6079), ChiZ (COG6080), LydA (COG6081), ZliS (COG3926)
